Na+-translocating NADH dehydrogenase in Yersinia pestis CO92

Genome GCF_000009065.1 (Gammaproteobacteria); 7 of 7 orthologous groups present.

- NqrA, Na+-transporting NADH:ubiquinone oxidoreductase, subunit NqrA (COG1726; EC 7.2.1.1): YPO_RS17110 (WP_002208717.1, 447 aa)
  a ubiquinone + n Na(+)(in) + NADH + H(+) = a ubiquinol + n Na(+)(out) + NAD(+)
- NqrB, Na+-transporting NADH:ubiquinone oxidoreductase, subunit NqrB (COG1805; EC 7.2.1.1): YPO_RS17105 (WP_002208716.1, 413 aa)
  a ubiquinone + n Na(+)(in) + NADH + H(+) = a ubiquinol + n Na(+)(out) + NAD(+)
- NqrC, Na+-transporting NADH:ubiquinone oxidoreductase, subunit NqrC (COG2869; EC 7.2.1.1): YPO_RS17100 (WP_002208715.1, 266 aa)
  a ubiquinone + n Na(+)(in) + NADH + H(+) = a ubiquinol + n Na(+)(out) + NAD(+)
- NqrD, Na+-transporting NADH:ubiquinone oxidoreductase, subunit NqrD (COG1347; EC 7.2.1.1): YPO_RS17095 (WP_002208714.1, 209 aa)
  a ubiquinone + n Na(+)(in) + NADH + H(+) = a ubiquinol + n Na(+)(out) + NAD(+)
- NqrE, Na+-transporting NADH:ubiquinone oxidoreductase, subunit NqrE (COG2209; EC 7.2.1.1): YPO_RS10665 (WP_002212061.1, 199 aa), YPO_RS17090 (WP_002208713.1, 198 aa)
  a ubiquinone + n Na(+)(in) + NADH + H(+) = a ubiquinol + n Na(+)(out) + NAD(+)
- NqrF, Na+-transporting NADH:ubiquinone oxidoreductase, subunit NqrF (COG2871; EC 7.2.1.1): YPO_RS17085 (WP_002208711.1, 407 aa)
  a ubiquinone + n Na(+)(in) + NADH + H(+) = a ubiquinol + n Na(+)(out) + NAD(+)
- NqrM, Na+-NQR maturation protein NqrM (COG2991): YPO_RS17075 (WP_002214684.1, 75 aa)
